DTDP-L-rhamnose biosynthesis in Paenibacillus rhizosphaerae

Class: Carbohydrate biosynthesis. Proteins placed by automatic annotation (unreviewed entries).

Member: dTDP-4-dehydrorhamnose 3,5-epimerase (EC 5.1.3.13). Genes: BK138_28050 (A0A1R1EE65)
  dTDP-4-dehydro-6-deoxy-alpha-D-glucose = dTDP-4-dehydro-beta-L-rhamnose [RHEA:16969]
Other members. Genes: BK138_28040 (A0A1R1EEB9), BK138_27310 (A0A1R1EER2)
